DNA replication - Sphingorhabdus lutea
KEGG pathway sphl03030
Organism: Sphingorhabdus lutea (Prokaryotes > Bacteria > Alphaproteobacteria > Sphingorhabdus)
Projected from a reference pathway through KEGG orthologs, so not all of it need apply to this organism.
Class: Genetic Information Processing > Replication and repair

[Genes]
* LPB140_01675: DNA polymerase III subunit epsilon [K02342; EC 2.7.7.7]
* LPB140_07300: DNA polymerase III subunit alpha [K02337; EC 2.7.7.7]
* LPB140_06675: hypothetical protein [K02343; EC 2.7.7.7]
* LPB140_07750: hypothetical protein [K02341; EC 2.7.7.7]
* LPB140_00050: hypothetical protein [K02340; EC 2.7.7.7]
* LPB140_12095: hypothetical protein [K02340; EC 2.7.7.7]
* LPB140_08680: hypothetical protein [K02339; EC 2.7.7.7]
* LPB140_06040: DNA polymerase III subunit beta [K02338; EC 2.7.7.7]
* LPB140_05605: replicative DNA helicase [K02314; EC 5.6.2.3]
* LPB140_08035: DNA primase [K02316; EC 2.7.7.101]
* LPB140_01610: single-stranded DNA-binding protein [K03111]
* LPB140_09550: ribonuclease HI [K03469; EC 3.1.26.4]
* LPB140_09240: ribonuclease HII [K03470; EC 3.1.26.4]
* LPB140_05095: DNA polymerase I [K02335; EC 2.7.7.7]
* LPB140_08975: DNA ligase (NAD(+)) LigA [K01972; EC 6.5.1.2]
